MapMan bin: Lipid metabolism > lipid trafficking > endoplasmic reticulum-plasma membrane lipid transfer > endoplasmic reticulum-plasma membrane tethering protein (SYTa/b/c)
Species: Arabidopsis thaliana
Database: MapMan bin assignment (PLAZA 5.0)
Identifier: 5.8.1.2
Parent bin: Lipid metabolism > lipid trafficking > endoplasmic reticulum-plasma membrane lipid transfer

Genes assigned to this bin (2):
- SYTA (synaptotagmin A)
- SYTB (Calcium-dependent lipid-binding (CaLB domain) family protein)
